Organism: Paenibacillus borealis. Proteins placed by automatic annotation (unreviewed entries).

Sub-pathway: cob(II)yrinate a,c-diamide from sirohydrochlorin (anaerobic route)
Step 6 of 10: cobalt-precorrin-5B (C(1))-methyltransferase (EC 2.1.1.195). Genes: cbiD (PBOR_10530, A0A089LDU1)
  Co-precorrin-5B + S-adenosyl-L-methionine = Co-precorrin-6A + S-adenosyl-L-homocysteine [RHEA:26285]
Step 10 of 10: cobyrinate a,c-diamide synthase (glutamine-hydrolyzing) (EC 6.3.5.11). Genes: cbiA (PBOR_10555, A0A089LDU7)
  cob(II)yrinate + 2 L-glutamine + 2 ATP + 2 H2O = cob(II)yrinate a,c diamide + 2 L-glutamate + 2 ADP + 2 phosphate + 2 H(+) [RHEA:26289]

Sub-pathway: adenosylcobalamin from cob(II)yrinate a,c-diamide
Step 2 of 7: corrinoid adenosyltransferase (EC 2.5.1.17). Genes: PBOR_10430 (A0A089ML96)
  2 cob(II)yrinate a,c diamide + reduced [electron-transfer flavoprotein] + 2 ATP = 2 adenosylcob(III)yrinate a,c-diamide + 2 triphosphate + oxidized [electron-transfer flavoprotein] + 3 H(+) [RHEA:11528]
  2 cob(II)alamin + reduced [electron-transfer flavoprotein] + 2 ATP = 2 adenosylcob(III)alamin + 2 triphosphate + oxidized [electron-transfer flavoprotein] + 3 H(+) [RHEA:28671]
Step 5 of 7: adenosylcobinamide-phosphate guanylyltransferase (EC 2.7.7.62); adenosylcobinamide kinase (EC 2.7.1.156). Genes: PBOR_07425 (A0A089L5M4)
  adenosylcob(III)inamide phosphate + GTP + H(+) = adenosylcob(III)inamide-GDP + diphosphate [RHEA:22712]
  adenosylcob(III)inamide + GTP = adenosylcob(III)inamide phosphate + GDP + H(+) [RHEA:15765]
  adenosylcob(III)inamide + ATP = adenosylcob(III)inamide phosphate + ADP + H(+) [RHEA:15769]
Step 7 of 7: adenosylcobinamide-GDP ribazoletransferase (EC 2.7.8.26). Genes: cobS (PBOR_07430, A0A089L7J7)
  alpha-ribazole + adenosylcob(III)inamide-GDP = adenosylcob(III)alamin + GMP + H(+) [RHEA:16049]
  alpha-ribazole 5'-phosphate + adenosylcob(III)inamide-GDP = adenosylcob(III)alamin 5'-phosphate + GMP + H(+) [RHEA:23560]

Not placed at a step:
Member: threonine-phosphate decarboxylase (EC 4.1.1.81). Genes: PBOR_07375 (A0A089L9K7)
  O-phospho-L-threonine + H(+) = (R)-1-aminopropan-2-yl phosphate + CO2 [RHEA:11492]
Other members. Genes: cobD (PBOR_07390, A0A089L5L8), PBOR_10520 (A0A089L738), PBOR_10545 (A0A089L743), cbiM (PBOR_10490, A0A089L920), PBOR_10525 (A0A089L927), PBOR_10540 (A0A089LB44), cobQ (PBOR_07435, A0A089LCB3), cbiN (PBOR_10495, A0A089LDT4), PBOR_10535 (A0A089MLB4)

Pathway: adenosylcobalamin biosynthesis (cofactor biosynthesis) in Paenibacillus borealis.
